Pathway: Starch and sucrose metabolism - Chryseobacterium arthrosphaerae
KEGG pathway carh00500
Organism: Chryseobacterium arthrosphaerae (Prokaryotes > Bacteria > Bacteroidota > Chryseobacterium)
Projected from a reference pathway through KEGG orthologs, so not all of it need apply to this organism.
Class: Metabolism > Carbohydrate metabolism

## Glycogen biosynthesis, glucose-1P => glycogen/starch (module M00854, complete in this genome)
(1) D-Glucose 1-phosphate => UDP-glucose. Reaction R00289. No gene is listed for this step.
(2) UDP-glucose => Amylose. Reaction R00292. No gene is listed for this step.
(3) From the substrate of step 1: D-Glucose 1-phosphate => ADP-glucose. ATP + D-Glucose 1-phosphate <=> Diphosphate + ADP-glucose (R00948, EC 2.7.7.27). Catalysed by glucose-1-phosphate adenylyltransferase: EGY05_10440.
(4) ADP-glucose => Amylose. ADP-glucose + Amylose <=> ADP + Amylose (R02421, EC 2.4.1.21). Catalysed by starch synthase: EGY05_02020, EGY05_10450.
(5) Amylose <=> Starch (R02110, EC 2.4.1.18). Catalysed by 1,4-alpha-glucan branching enzyme: glgB (EGY05_10455).

## Glycogen degradation, glycogen => glucose-6P (module M00855, partly present)
(1) Starch => D-Glucose 1-phosphate. Starch + Orthophosphate <=> Amylose + D-Glucose 1-phosphate (R02111, EC 2.4.1.1). Catalysed by glycogen phosphorylase: glgP (EGY05_01955); 4-alpha-glucanotransferase: EGY05_00195.
(2) D-Glucose 1-phosphate <=> D-Glucose 6-phosphate (R08639, EC 5.4.2.2). Catalysed by phosphoglucomutase: EGY05_09930.

## Further reactions
* D-Glucose => D-Glucose 6-phosphate. ATP + D-Glucose <=> ADP + D-Glucose 6-phosphate (R00299, EC 2.7.1.2). Catalysed by glucokinase: EGY05_04155; glucokinase: EGY05_21130.
* alpha,alpha-Trehalose => D-Glucose. alpha,alpha-Trehalose + H2O <=> 2 D-Glucose (R00010, EC 3.2.1.28). Catalysed by alpha,alpha-trehalase: EGY05_17510.
* D-Glucose 6-phosphate <=> D-Fructose 6-phosphate (R00771, EC 5.3.1.9). Catalysed by glucose-6-phosphate isomerase: EGY05_20565.
* Cellobiose => D-Glucose. Cellobiose + H2O <=> 2 D-Glucose (R00306, EC 3.2.1.21). Catalysed by beta-glucosidase: bglX (EGY05_07260), bglX (EGY05_12375), EGY05_14320.
* Cellulose => Cellodextrin. Cellulose + H2O <=> Cellulose + Cellodextrin (R11307, EC 3.2.1.4). Catalysed by endoglucanase: EGY05_13180.
* Cellodextrin => Cellobiose + D-Glucose. Cellodextrin + (n-2) H2O <=> (n-2) D-Glucose + Cellobiose (R02887, EC 3.2.1.21). Catalysed by beta-glucosidase: bglX, EGY05_14320.
* Cellodextrin <=> Cellobiose (R11308, EC 3.2.1.4). Catalysed by endoglucanase: EGY05_13180.
* Starch => D-Glucose. Starch + H2O <=> D-Glucose + Starch (R01790, EC 3.2.1.3). Catalysed by glucan 1,4-alpha-glucosidase: EGY05_05575.
* Starch <=> Dextrin + Maltose (R02112, EC 3.2.1.1). Catalysed by alpha-amylase: EGY05_03895, EGY05_15560, EGY05_17260, EGY05_18635.
* Maltose => D-Glucose + Amylose. Amylose + n D-Glucose <=> n Maltose (R05196, EC 2.4.1.25). Catalysed by 4-alpha-glucanotransferase: EGY05_00195.
* Dextrin => D-Glucose. Dextrin + H2O <=> D-Glucose + Dextrin (R01791, EC 3.2.1.3). Catalysed by glucan 1,4-alpha-glucosidase: EGY05_05575.
* Maltodextrin => Maltose. Maltodextrin + H2O <=> Maltose (R11262, EC 3.2.1.1). Catalysed by alpha-amylase: EGY05_03895, EGY05_15560, EGY05_17260, EGY05_18635.
* D-Fructose => D-Fructose 6-phosphate. ATP + D-Fructose <=> ADP + D-Fructose 6-phosphate (R00760, EC 2.7.1.4). Catalysed by fructokinase: EGY05_03855, EGY05_11760.
* beta-D-Glucoside => D-Glucose. beta-D-Glucoside + H2O <=> D-Glucose + ROH (R03527, EC 3.2.1.21). Catalysed by beta-glucosidase: bglX, EGY05_14320.

## Modules complete in this genome
* Glycogen biosynthesis, glucose-1P => glycogen/starch (M00854)
